# Protein modification > cysteine disulfide formation > endoplasmic reticulum > thiol-disulfide oxidoreductase (ERO)

Organism: Durio zibethinus
Source: MapMan bin assignment (PLAZA 5.0)

Genes assigned to this bin (2):
- Duzib192G0466
- Duzib235G0832

Identifier: 18.12.1.1
Parent bin: Protein modification > cysteine disulfide formation > endoplasmic reticulum
